Pseudomonas sp. JZ114

Carbohydrate-active enzymes of this genome, by CAZy family (locus or protein name [GenBank protein]).
Taxonomy ID: 2806614
Lineage: cellular organisms; Bacteria; Pseudomonadati; Pseudomonadota; Gammaproteobacteria; Pseudomonadales; Pseudomonadaceae; Pseudomonas; unclassified Pseudomonas
Glycoside Hydrolases (GH) in 53 proteins; GlycosylTransferases (GT) in 36 proteins; Polysaccharide Lyases (PL) in 5 proteins; Carbohydrate Esterases (CE) in 4 proteins; Carbohydrate-Binding Modules (CBM) in 8 proteins

GH1
  JQR90_10420 [XWO34388.1]
GH3
  JQR90_09645 (BglX) [XWO37754.1]
  JQR90_22385 [XWO38178.1]
  JQR90_17925 [XWO35743.1]
  JQR90_09075 [XWO37651.1]
  JQR90_21985 [XWO38103.1]
  JQR90_06855 (NagZ) [XWO37235.1]
GH5
  JQR90_10365 [XWO34377.1]
  JQR90_09435 (fragment) [XWO37877.1]
  JQR90_16930 [XWO35563.1]
  JQR90_16925 [XWO35562.1]
  JQR90_05935 [XWO37073.1]
  JQR90_04470 [XWO36803.1]
  JQR90_22230 [XWO38150.1]
  JQR90_22145 [XWO38134.1]
  JQR90_16935 [XWO35564.1]
GH5+GH5
  JQR90_20100 [XWO38715.1]
GH8
  JQR90_12940 [XWO34835.1]
  JQR90_08435 (BcsZ) [XWO37532.1]
GH13
  JQR90_10195 (TreS) [XWO34346.1]
  JQR90_01400 (TreS) [XWO36250.1]
  JQR90_10200 [XWO34347.1]
  JQR90_10150 (TreY) [XWO34337.1]
GH15
  JQR90_22315 [XWO38167.1]
  JQR90_04050 [XWO36728.1]
  JQR90_23325 [XWO38340.1]
GH19
  JQR90_19045 [XWO35941.1]
GH23
  JQR90_06795 [XWO37223.1]
  JQR90_20685 [XWO38584.1]
  JQR90_20690 [XWO38585.1]
  JQR90_06215 (MltF) [XWO37838.1]
  JQR90_07165 [XWO37296.1]
GH23+CBM50+CBM50+CBM50
  JQR90_11870 [XWO34643.1]
GH28
  JQR90_11770 [XWO34623.1]
  JQR90_22635 [XWO38224.1]
GH37
  JQR90_13455 (TreA) [XWO34925.1]
GH43+CBM13
  JQR90_22610 [XWO38220.1]
GH65
  JQR90_12875 [XWO34822.1]
GH73
  JQR90_07765 (FlgJ) [XWO37408.1]
GH77
  JQR90_10145 (MalQ) [XWO34336.1]
GH102
  JQR90_01410 [XWO37777.1]
GH103
  JQR90_03865 [XWO36695.1]
  JQR90_03835 (MltB) [XWO37805.1]
GH128
  JQR90_19475 [XWO38372.1]
GH176
  JQR90_05875 [XWO37063.1]
GH186
  JQR90_03395 [XWO37798.1]
  JQR90_16145 [XWO35419.1]
GHnc
  JQR90_21715 [XWO38055.1]
  JQR90_24260 [XWO38835.1]
GT1
  JQR90_21595 [XWO38032.1]
  JQR90_12680 [XWO34788.1]
GT2
  JQR90_07900 [XWO37433.1]
  JQR90_07685 [XWO37856.1]
  JQR90_08445 (BcsA) [XWO37534.1]
  JQR90_07895 [XWO37432.1]
  JQR90_20455 [XWO38545.1]
  JQR90_03400 (MdoH) [XWO36610.1]
  JQR90_03665 [XWO36659.1]
  JQR90_12955 (BcsA) [XWO34838.1]
  JQR90_18405 [XWO35828.1]
GT4
  JQR90_10430 [XWO34389.1]
  JQR90_00720 [XWO36122.1]
  JQR90_00725 [XWO36123.1]
  JQR90_03620 [XWO36651.1]
  JQR90_05870 [XWO37062.1]
  JQR90_03650 [XWO36656.1]
  JQR90_13860 [XWO35000.1]
GT5
  JQR90_10135 (GlgA) [XWO37890.1]
GT9
  JQR90_03615 (WaaC) [XWO36650.1]
  JQR90_03610 (WaaF) [XWO36649.1]
GT19
  JQR90_05300 (LpxB) [XWO37825.1]
GT20
  JQR90_17260 (OtsA) [XWO35627.1]
GT26
  JQR90_18410 [XWO35829.1]
GT28
  JQR90_14200 (MurG) [XWO35066.1]
GT30
  JQR90_03725 (WaaA) [XWO36671.1]
GT35
  JQR90_15355 [XWO35273.1]
GT51
  JQR90_03495 [XWO36629.1]
  JQR90_14700 (MtgA) [XWO35156.1]
  JQR90_22960 (PbpC) [XWO38277.1]
  JQR90_02545 (MrcB) [XWO36456.1]
GT104
  JQR90_08460 (EarP) [XWO37537.1]
GT119
  JQR90_03830 (RodA) [XWO37804.1]
  JQR90_14205 (FtsW) [XWO35067.1]
GT121
  JQR90_03670 [XWO36660.1]
GTnc
  JQR90_07655 [XWO37388.1]
PL1
  JQR90_17085 [XWO35594.1]
  JQR90_17080 [XWO35593.1]
  JQR90_17075 [XWO35592.1]
PL7
  JQR90_10185 [XWO34344.1]
PL22
  JQR90_19755 [XWO38420.1]
CE4
  JQR90_21420 (PuuE) [XWO38005.1]
CE8
  JQR90_22625 [XWO38751.1]
CE11
  JQR90_14170 [XWO35060.1]
CE12
  JQR90_22630 [XWO38223.1]
CBM48+GH13
  JQR90_10140 (TreZ) [XWO34335.1]
  JQR90_15350 (GlgX) [XWO35272.1]
  JQR90_10190 (GlgB) [XWO34345.1]
  JQR90_10165 (GlgX) [XWO34340.1]
CBM50
  JQR90_05390 [XWO37827.1]
  JQR90_00115 [XWO36011.1]